1,6-anhydro-N-acetylmuramate degradation in Paenibacillus apii

Class: Amino-sugar metabolism. Proteins placed by automatic annotation (unreviewed entries).

Member: anhydro-N-acetylmuramic acid kinase (EC 2.7.1.170). Genes: anmK (G5B47_10795, A0A6M1PRL8)
  1,6-anhydro-N-acetyl-beta-muramate + ATP + H2O = N-acetyl-D-muramate 6-phosphate + ADP + H(+) [RHEA:24952]
